A KEGG organism pathway
Organism: Leptospira borgpetersenii L550 (Prokaryotes > Bacteria > Spirochaetota > Leptospira)
Projected from a reference pathway through KEGG orthologs, so not all of it need apply to this organism.

## Genes
- LBL_1428: Endonuclease III related protein [K10773; EC 3.2.2.-, 4.2.99.18]
- ung (LBL_2482): Uracil-DNA glycosylase [K03648; EC 3.2.2.27]
- mutY (LBL_1521): A/G-specific DNA glycosylase [K03575; EC 3.2.2.31]
- alkA (LBL_2417): DNA-3-methyladenine glycosylase II [K01247; EC 3.2.2.21]
- LBL_0362: Uracil-DNA glycosylase [K21929; EC 3.2.2.27]
- xthA (LBL_1888): Exodeoxyribonuclease III [K01142; EC 3.1.11.2]
- polA (LBL_0548): DNA-directed DNA polymerase [K02335; EC 2.7.7.7]
- recJ (LBL_1061): Single-stranded DNA-specific exonuclease [K07462; EC 3.1.-.-]
- lig (LBL_2907): DNA ligase (NAD+) (contains BRCT domain type II) [K01972; EC 6.5.1.2]

Name of this pathway: Base excision repair - Leptospira borgpetersenii L550
KEGG pathway lbl03410
Class: Genetic Information Processing > Replication and repair

Base excision repair (BER) is the predominant DNA damage repair pathway for the processing of small base lesions, derived from oxidation and alkylation damages. BER is normally defined as DNA repair initiated by lesion-specific DNA glycosylases and completed by either of the two sub-pathways: short-patch BER where only one nucleotide is replaced and long-patch BER where 2-13 nucleotides are replaced. Each sub-pathway of BER relies on the formation of protein complexes that assemble at the site of the DNA lesion and facilitate repair in a coordinated fashion. This process of complex formation appears to provide an increase in specificity and efficiency to the BER pathway, thereby facilitating the maintenance of genome integrity by preventing the accumulation of highly toxic repair intermediates.
